# Butanoate metabolism - Etheostoma cragini (Arkansas darter)
KEGG pathway ecra00650
Organism: Etheostoma cragini (Arkansas darter) (Eukaryotes > Animals > Fishes > other Teleostei)
The steps and any description are KEGG's general ones. This genome's genes are matched to them by orthology.
Class: Metabolism > Carbohydrate metabolism

GABA (gamma-Aminobutyrate) shunt (module M00027, complete in this genome)
1) L-Glutamate => 4-Aminobutanoate. L-Glutamate <=> 4-Aminobutanoate + CO2 (R00261, EC 4.1.1.15). Catalysed by glutamate decarboxylase: gad2 (117937530), 117952616, gad3 (117954609), 117954888.
2) 4-Aminobutanoate <=> Succinate semialdehyde. 4-Aminobutanoate + 2-Oxoglutarate <=> Succinate semialdehyde + L-Glutamate (R01648, EC 2.6.1.19). Catalysed by 4-aminobutyrate aminotransferase / (S)-3-amino-2-methylpropionate transaminase: abat (117958625).
3) Succinate semialdehyde => Succinate. Succinate semialdehyde + NAD+ + H2O <=> Succinate + NADH + H+ (R00713, EC 1.2.1.24). Catalysed by succinate-semialdehyde dehydrogenase: aldh5a1 (117945910).

Ketone body biosynthesis, acetyl-CoA => acetoacetate/3-hydroxybutyrate/acetone (module M00088, partly present)
1) Acetyl-CoA <=> Acetoacetyl-CoA. 2 Acetyl-CoA <=> CoA + Acetoacetyl-CoA (R00238, EC 2.3.1.9). Catalysed by acetyl-CoA C-acetyltransferase: acat1 (117955248), acat2 (117961086).
2) Acetoacetyl-CoA + Acetyl-CoA => (S)-3-Hydroxy-3-methylglutaryl-CoA. (S)-3-Hydroxy-3-methylglutaryl-CoA + CoA <=> Acetyl-CoA + H2O + Acetoacetyl-CoA (R01978, EC 2.3.3.10). Catalysed by hydroxymethylglutaryl-CoA synthase: hmgcs1 (117959290).
3) (S)-3-Hydroxy-3-methylglutaryl-CoA => Acetoacetate + Acetyl-CoA. (S)-3-Hydroxy-3-methylglutaryl-CoA <=> Acetyl-CoA + Acetoacetate (R01360, EC 4.1.3.4). Catalysed by hydroxymethylglutaryl-CoA lyase: hmgcl (117935700), hmgcll1 (117960240).
4) Acetoacetate <=> (R)-3-Hydroxybutanoate. (R)-3-Hydroxybutanoate + NAD+ <=> Acetoacetate + NADH + H+ (R01361, EC 1.1.1.30). Catalysed by 3-hydroxybutyrate dehydrogenase: bdh1 (117937687).
5) From the product of step 3: Acetoacetate => Acetone. Reaction R01366. No gene is listed for this step.

Further reactions
  Acetoacetate <=> Acetoacetyl-CoA. Succinyl-CoA + Acetoacetate <=> Succinate + Acetoacetyl-CoA (R00410, EC 2.8.3.5). Catalysed by 3-oxoacid CoA-transferase: oxct1a (117944388).
  Acetoacetate => Acetoacetyl-CoA. ATP + Acetoacetate + CoA <=> AMP + Diphosphate + Acetoacetyl-CoA (R01357, EC 6.2.1.16). Catalysed by acetoacetyl-CoA synthetase: aacs (117944761).
  Butanoyl-CoA => Crotonoyl-CoA. Butanoyl-CoA + FAD <=> FADH2 + Crotonoyl-CoA (R01175, EC 1.3.8.1). Catalysed by butyryl-CoA dehydrogenase: acads (117958981).
  Crotonoyl-CoA <=> (S)-3-Hydroxybutanoyl-CoA. (S)-3-Hydroxybutanoyl-CoA <=> Crotonoyl-CoA + H2O (R03026, EC 4.2.1.17). Catalysed by enoyl-CoA hydratase: echs1 (117960247); enoyl-CoA hydratase / 3-hydroxyacyl-CoA dehydrogenase / 3,2-trans-enoyl-CoA isomerase: ehhadh (117953467); enoyl-CoA hydratase / long-chain 3-hydroxyacyl-CoA dehydrogenase: hadhab (117935938).
  (S)-3-Hydroxybutanoyl-CoA <=> Acetoacetyl-CoA. (S)-3-Hydroxybutanoyl-CoA + NAD+ <=> Acetoacetyl-CoA + NADH + H+ (R01975, EC 1.1.1.35). Catalysed by 3-hydroxyacyl-CoA dehydrogenase: hadh (117957919); enoyl-CoA hydratase / 3-hydroxyacyl-CoA dehydrogenase / 3,2-trans-enoyl-CoA isomerase: ehhadh.
  2-Oxoglutarate => 2-Hydroxyglutarate. 2-Hydroxyglutarate + FAD <=> 2-Oxoglutarate + FADH2 (R03534, EC 1.1.99.2). Catalysed by 2-hydroxyglutarate dehydrogenase: l2hgdh (117935420).

Compounds on the reference map, across all species
Pyruvate; Acetyl-CoA; L-Glutamate; 2-Oxoglutarate; Succinate; Succinyl-CoA; Fumarate; Methanol; Butanoyl-CoA; Acetoacetate; Acetone; Succinate semialdehyde; Butanoic acid; Acetoacetyl-CoA; 4-Aminobutanoate; (S)-3-Hydroxy-3-methylglutaryl-CoA; (R)-Malate; Diacetyl; (R)-Acetoin; Crotonoyl-CoA; 4-Hydroxybutanoic acid; (R)-3-Hydroxybutanoate; (S)-3-Hydroxybutanoyl-CoA; Maleic acid; Butanal; (S)-Acetoin; Propan-2-ol; Vinylacetyl-CoA; Glutaconyl-1-CoA; Butanoylphosphate; 2-Hydroxyglutarate; (R,R)-Butane-2,3-diol; (S,S)-Butane-2,3-diol; 2-Hydroxyglutaryl-CoA; (R)-3-Hydroxybutanoyl-CoA; (R)-3-((R)-3-Hydroxybutanoyloxy)butanoate; (S)-2-Acetolactate; 1-Butanol; Poly-beta-hydroxybutyrate; 3-Butynoate; 3-Butyn-1-al; 3-Butyn-1-ol; 4-Hydroxybutyryl-CoA; Methyl acetate; meso-2,3-Butanediol; Propane; Butane

Modules complete in this genome
  GABA (gamma-Aminobutyrate) shunt (M00027)

Related pathways
  Glycolysis / Gluconeogenesis; Citrate cycle (TCA cycle); Alanine, aspartate and glutamate metabolism; Arginine and proline metabolism; Pyruvate metabolism; Vitamin B6 metabolism
